# DNA replication - Candidatus Sumerlaea chitinivorans
KEGG pathway schv03030
Organism: Candidatus Sumerlaea chitinivorans (Prokaryotes > Bacteria > Bacteria incertae sedis > Sumerlaea)
Genes are placed on KEGG's reference pathway by orthology. The organism may not use every step.
Class: Genetic Information Processing > Replication and repair

A complex network of interacting proteins and enzymes is required for DNA replication. Generally, DNA replication follows a multistep enzymatic pathway. At the DNA replication fork, a DNA helicase (DnaB or MCM complex) precedes the DNA synthetic machinery and unwinds the duplex parental DNA in cooperation with the SSB or RPA. On the leading strand, replication occurs continuously in a 5 to 3 direction, whereas on the lagging strand, DNA replication occurs discontinuously by synthesis and joining of short Okazaki fragments. In prokaryotes, the leading strand replication apparatus consists of a DNA polymerase (pol III core), a sliding clamp (beta), and a clamp loader (gamma delta complex). The DNA primase (DnaG) is needed to form RNA primers. Normally, during replication of the lagging-strand DNA template, an RNA primer is removed either by an RNase H or by the 5 to 3 exonuclease activity of DNA pol I, and the DNA ligase joins the Okazaki fragments. In eukaryotes, three DNA polymerases (alpha, delta, and epsilon) have been identified. DNA primase forms a permanent complex with DNA polymerase alpha. PCNA and RFC function as a clamp and a clamp loader. FEN 1 and RNase H1 remove the RNA from the Okazaki fragments and DNA ligase I joins the DNA.

## Genes
  BRCON_1759: DNA ligase [K01972; EC 6.5.1.2]
  BRCON_1014: Replicative DNA helicase (DnaB) [K02314; EC 5.6.2.3]
  BRCON_1573: DNA primase [K02316; EC 2.7.7.101]
  BRCON_1535: DNA polymerase I [K02335; EC 2.7.7.7]
  BRCON_1290: DNA polymerase III alpha subunit [K02337; EC 2.7.7.7]
  BRCON_2707: DNA polymerase III beta subunit [K02338; EC 2.7.7.7]
  BRCON_0423: DNA polymerase III delta prime subunit [K02341; EC 2.7.7.7]
  BRCON_0771: DNA polymerase III subunits gamma and tau [K02343; EC 2.7.7.7]
  BRCON_1182: single-strand DNA-binding protein [K03111]
  BRCON_1066: Ribonuclease HII [K03470; EC 3.1.26.4]
